# Pinene, camphor and geraniol degradation - Ahrensia marina
KEGG pathway amax00907
Organism: Ahrensia marina (Prokaryotes > Bacteria > Alphaproteobacteria > Ahrensia)
Derived from the reference map by orthology, which does not show that the pathway is active here.
Class: Metabolism > Metabolism of terpenoids and polyketides

[Reactions]
(2E)-5-Methylhexa-2,4-dienoyl-CoA => 3-Hydroxy-5-methylhex-4-enoyl-CoA. (2E)-5-Methylhexa-2,4-dienoyl-CoA + H2O <=> 3-Hydroxy-5-methylhex-4-enoyl-CoA (R08093, EC 4.2.1.17). Catalysed by enoyl-CoA hydratase: ABWH92_03420.
cis-2-Methyl-5-isopropylhexa-2,5-dienoyl-CoA => 3-Hydroxy-2,6-dimethyl-5-methylene-heptanoyl-CoA. cis-2-Methyl-5-isopropylhexa-2,5-dienoyl-CoA + H2O <=> 3-Hydroxy-2,6-dimethyl-5-methylene-heptanoyl-CoA (R06411, EC 4.2.1.17). Catalysed by enoyl-CoA hydratase: ABWH92_03420.
trans-2-Methyl-5-isopropylhexa-2,5-dienoyl-CoA => 3-Hydroxy-2,6-dimethyl-5-methylene-heptanoyl-CoA. trans-2-Methyl-5-isopropylhexa-2,5-dienoyl-CoA + H2O <=> 3-Hydroxy-2,6-dimethyl-5-methylene-heptanoyl-CoA (R06412, EC 4.2.1.17). Catalysed by enoyl-CoA hydratase: ABWH92_03420.
